(S)-allantoin degradation in Cryptosporangium phraense

Class: Nitrogen metabolism. Proteins placed by automatic annotation (unreviewed entries).

Sub-pathway: (S)-ureidoglycolate from allantoate (aminidohydrolase route)
Step 1 of 1: allantoicase (EC 3.5.3.4). Genes: alc (FL583_18040, A0A545AQM2)
  allantoate + H2O = (S)-ureidoglycolate + urea [RHEA:11016]
